Pathway: Sulfur relay system - Cellulomonas flavigena
KEGG pathway cfl04122
Organism: Cellulomonas flavigena (Prokaryotes > Bacteria > Actinomycetota > Cellulomonas)
Derived from the reference map by orthology, which does not show that the pathway is active here.
Class: Genetic Information Processing > Folding, sorting and degradation

## Interactions and regulation (reference wiring, genes placed by orthology)
  Cfla_1105 [iscS]/Cfla_2083 [iscS] activates Cfla_0454 [TST]/Cfla_2596 [TST].
  Cfla_1754 [moaD] binds Cfla_0492 [moeZR].
  Cfla_1754 [moaD] activates Cfla_1753 [MOCS2B].
  Cfla_1105 [iscS]/Cfla_2083 [iscS] activates Cfla_0492 [moeZR].

## Genes
  Cfla_1106: tRNA(5-methylaminomethyl-2-thiouridylate)-methyl transferase [K00566; EC 2.8.1.13]
  Cfla_0454: Rhodanese domain protein [K01011; EC 2.8.1.1, 2.8.1.2]
  Cfla_2596: Rhodanese domain protein [K01011; EC 2.8.1.1, 2.8.1.2]
  Cfla_0494: sulfur carrier protein [K03154]
  Cfla_1753: molybdopterin biosynthesis MoaE protein [K03635; EC 2.8.1.12]
  Cfla_1754: sulfur-carrier protein [K03636]
  Cfla_1757: molybdenum cofactor biosynthesis protein C [K03637; EC 4.6.1.17]
  Cfla_1755: molybdenum cofactor biosynthesis protein A [K03639; EC 4.1.99.22]
  Cfla_1105: Cysteine desulfurase [K04487; EC 2.8.1.7]
  Cfla_2083: Cysteine desulfurase [K04487; EC 2.8.1.7]
  Cfla_0492: UBA/THIF-type NAD/FAD binding protein [K21147; EC 2.7.7.80, 2.7.7.-, 2.8.1.11, 2.8.1.-]
